Response to heavy metals

Organism: Triticum turgidum
Source: Plant Reactome R-TTU-9618278; GO: response to abiotic stimulus (GO:0009628)

Inferred computationally, by protein orthology, from the curated rice pathway; names of forms and residue numbers follow that pathway's proteins.

Parent pathway: Responses to stimuli: abiotic stimuli and stresses
Sub-pathways:
- Arsenic uptake and detoxification
- Response to Aluminum stress

Participating genes (sub-pathways included) (44): TRITD1Av1G014380, TRITD1Av1G115640, TRITD1Av1G184020, TRITD1Av1G207550, TRITD1Bv1G018400, TRITD1Bv1G119210, TRITD1Bv1G171930, TRITD2Av1G014760, TRITD2Av1G260620, TRITD2Bv1G019580, TRITD2Bv1G223060, TRITD3Av1G227020, TRITD3Av1G227030, TRITD3Bv1G188130, TRITD3Bv1G214220, TRITD4Av1G199100, TRITD4Av1G222420, TRITD4Av1G222430, TRITD4Av1G226480, TRITD4Bv1G007950, TRITD4Bv1G180270, TRITD4Bv1G190110, TRITD5Av1G056620, TRITD5Av1G186110, TRITD5Av1G205020, TRITD5Av1G248170, TRITD5Av1G249570, TRITD5Bv1G176040, TRITD5Bv1G200950, TRITD5Bv1G200960, TRITD5Bv1G238250, TRITD6Av1G022150, TRITD6Av1G043150, TRITD6Av1G189010, TRITD6Bv1G179310, TRITD7Av1G061100, TRITD7Av1G063490, TRITD7Av1G076170, TRITD7Av1G173770, TRITD7Av1G230580, TRITD7Bv1G038470, TRITD7Bv1G040260, TRITD7Bv1G051580, TRITD7Bv1G130650